Glutathione metabolism in unclassified Lachnospiraceae (metagenomic species pangenome msp_1541)
Subsystem of Gut microbiome atlas model msp_1541, a genome-scale metabolic model of unclassified Lachnospiraceae (metagenomic species pangenome msp_1541). It holds 6 reactions.
The model file names no subsystems; reactions are grouped by the subsystem or pathway that their identifiers have in BiGG, VMH, KEGG or MetaCyc, so a group may be only a fragment of its pathway.

1. 5-Oxoproline amidohydrolase (ATP-hydrolysing), EC 3.5.2.9
   2 H2O + ATP + 5-Oxoproline -> ADP + Phosphate + L-Glutamate + H+  (cytosol)

2. glutathione hydralase (periplasmic), EC 2.3.2.2, 3.4.11.4
   H2O + GSH <-> L-Glutamate + Cys-Gly  (cytosol)

3. membrane alanyl aminopeptidase, EC 3.4.11.2, 3.4.11.1, 3.4.11.23, 3.4.13.3
   H2O + Cys-Gly <-> Glycine + L-Cysteine  (cytosol)

4. Isocitrate:NADP+ oxidoreductase (decarboxylating), EC 1.1.1.42
   NADP + Isocitrate -> NADPH + CO2 + 2-Oxoglutarate  (cytosol)

5. 2'-deoxyribonucleoside-diphosphate:tryparedoxin-disulfide, EC 1.17.4.1
   H2O + 2'-Deoxyribonucleoside diphosphate + Tryparedoxin disulfide -> 2 H+ + Ribonucleoside diphosphate + Tryparedoxin  (cytosol)

6. 2'-deoxyribonucleoside-diphosphate:trypanothione-disulfide, EC 1.17.4.1
   TSH + Ribonucleoside diphosphate -> H2O + TSST + 2'-Deoxyribonucleoside diphosphate  (cytosol)